Gluconeogenesis in Brachyspira hyodysenteriae WA1

Class: Carbohydrate biosynthesis. Proteins placed by automatic annotation (unreviewed entries).

Member: phosphoenolpyruvate carboxykinase (GTP) (EC 4.1.1.32). Genes: pckG (BHWA1_01100, A0A3B6VBZ8)
  oxaloacetate + GTP = phosphoenolpyruvate + GDP + CO2 [RHEA:10388]
Member: glucose-6-phosphate isomerase (EC 5.3.1.9). Genes: pgi (BHWA1_01137, A0A3B6VB29)
  alpha-D-glucose 6-phosphate = beta-D-fructose 6-phosphate [RHEA:11816]
Member: triose-phosphate isomerase (EC 5.3.1.1). Genes: tpiA (BHWA1_01242, A0A3B6VDW1)
  D-glyceraldehyde 3-phosphate = dihydroxyacetone phosphate [RHEA:18585]
